Organism: Zea mays B73
Source: MaizeGDB_E2P2_B73 E2P2 pathway table (computationally predicted pathway/genome database)

Steps:
1. 1-oleoyl-2-oleoyl-phosphatidylcholine + dioxygen + 2 ferrocytochrome b5 + 2 H+ => 1-linoleoyl-2-oleoyl-phosphatidylcholine + 2 H2O + 2 ferricytochrome b5 (EC 1.14.19.22)
   no enzyme is linked to this step in the database
2. 1-linoleoyl-2-oleoyl-phosphatidylcholine + dioxygen + 2 ferrocytochrome b5 + 2 H+ => 1-α-linolenoyl-2-oleoyl-phosphatidylcholine + 2 H2O + 2 ferricytochrome b5 (EC 1.14.19.25)
   no enzyme is linked to this step in the database
3. 1-α-linolenoyl-2-oleoyl-phosphatidylcholine + dioxygen + 2 ferrocytochrome b5 + 2 H+ => 1-α-linolenoyl-2-linoleoyl-phosphatidylcholine + 2 H2O + 2 ferricytochrome b5 (EC 1.14.19.22)
   no enzyme is linked to this step in the database
4. 1-oleoyl-2-oleoyl-phosphatidylcholine + dioxygen + 2 ferrocytochrome b5 + 2 H+ => 1-oleoyl-2-linoleoyl-phosphatidylcholine + 2 H2O + 2 ferricytochrome b5 (EC 1.14.19.22)
   no enzyme is linked to this step in the database
5. 1-oleoyl-2-linoleoyl-phosphatidylcholine + dioxygen + 2 ferrocytochrome b5 + 2 H+ => 1-linoleoyl-2-linoleoyl-phosphatidylcholine + 2 H2O + 2 ferricytochrome b5 (EC 1.14.19.22)
   no enzyme is linked to this step in the database
6. 1-linoleoyl-2-linoleoyl-phosphatidylcholine + dioxygen + 2 ferrocytochrome b5 + 2 H+ => 1-α-linolenoyl-2-linoleoyl-phosphatidylcholine + 2 H2O + 2 ferricytochrome b5 (EC 1.14.19.25)
   no enzyme is linked to this step in the database
7. 1-α-linolenoyl-2-linoleoyl-phosphatidylcholine + dioxygen + 2 ferrocytochrome b5 + 2 H+ => 1-α-linolenoyl-2-α-linolenoyl-phosphatidylcholine + 2 H2O + 2 ferricytochrome b5 (EC 1.14.19.25)
   no enzyme is linked to this step in the database
   follows step 3
8. 1-oleoyl-2-linoleoyl-phosphatidylcholine + dioxygen + 2 ferrocytochrome b5 + 2 H+ => 1-oleoyl-2-α-linolenoyl-phosphatidylcholine + 2 H2O + 2 ferricytochrome b5 (EC 1.14.19.25)
   no enzyme is linked to this step in the database
   follows step 4
9. 1-oleoyl-2-α-linolenoyl-phosphatidylcholine + dioxygen + 2 ferrocytochrome b5 + 2 H+ => 1-linoleoyl-2-α-linolenoyl-phosphatidylcholine + 2 H2O + 2 ferricytochrome b5 (EC 1.14.19.22)
   no enzyme is linked to this step in the database
10. 1-linoleoyl-2-oleoyl-phosphatidylcholine + dioxygen + 2 ferrocytochrome b5 + 2 H+ => 1-linoleoyl-2-linoleoyl-phosphatidylcholine + 2 H2O + 2 ferricytochrome b5 (EC 1.14.19.22)
   no enzyme is linked to this step in the database
   follows step 1
11. 1-linoleoyl-2-linoleoyl-phosphatidylcholine + dioxygen + 2 ferrocytochrome b5 + 2 H+ => 1-linoleoyl-2-α-linolenoyl-phosphatidylcholine + 2 H2O + 2 ferricytochrome b5 (EC 1.14.19.25)
   no enzyme is linked to this step in the database
   follows step 5
12. 1-linoleoyl-2-α-linolenoyl-phosphatidylcholine + dioxygen + 2 ferrocytochrome b5 + 2 H+ => 1-α-linolenoyl-2-α-linolenoyl-phosphatidylcholine + 2 H2O + 2 ferricytochrome b5 (EC 1.14.19.25)
   no enzyme is linked to this step in the database
   follows step 9
13. 1-oleoyl-2-palmitoyl-phosphatidylglycerol + dioxygen + 2 reduced ferredoxin [iron-sulfur] cluster + 2 H+ => 1-linoleoyl-2-palmitoyl-phosphatidylglycerol + 2 H2O + 2 oxidized ferredoxin [iron-sulfur] cluster (EC 1.14.19.23)
   no enzyme is linked to this step in the database
14. 1-linoleoyl-2-palmitoyl-phosphatidylglycerol + dioxygen + 2 reduced ferredoxin [iron-sulfur] cluster + 2 H+ => 1-α-linolenoyl-2-palmitoyl-phosphatidylglycerol + 2 H2O + 2 oxidized ferredoxin [iron-sulfur] cluster (EC 1.14.19.35)
   no enzyme is linked to this step in the database
15. 1-α-linolenoyl-2-palmitoyl-phosphatidylglycerol + dioxygen + 2 reduced ferredoxin [iron-sulfur] cluster + 2 H+ => 1-α-linolenoyl-2-(3E)-hexadecenoyl-phosphatidylglycerol + 2 H2O + 2 oxidized ferredoxin [iron-sulfur] cluster (EC 1.14.19.43)
   no enzyme is linked to this step in the database
16. 1-oleoyl-2-palmitoyl-phosphatidylglycerol + dioxygen + 2 reduced ferredoxin [iron-sulfur] cluster + 2 H+ => 1-oleoyl-2-(3E)-hexadecenoyl-phosphatidylglycerol + 2 H2O + 2 oxidized ferredoxin [iron-sulfur] cluster (EC 1.14.19.43)
   enzyme: palmitoyl-[glycerolipid] 3-(E)-desaturase, encoded by Zm00001eb413170, Zm00001eb413200
17. 1-oleoyl-2-(3E)-hexadecenoyl-phosphatidylglycerol + dioxygen + 2 reduced ferredoxin [iron-sulfur] cluster + 2 H+ => 1-linoleoyl-2-(3E)-hexadecenoyl-phosphatidylglycerol + 2 H2O + 2 oxidized ferredoxin [iron-sulfur] cluster (EC 1.14.19.23)
   enzyme: acyl-lipid (n+3)-(Z)-desaturase (ferredoxin), encoded by Zm00001eb041150
18. 1-linoleoyl-2-palmitoyl-phosphatidylglycerol + dioxygen + 2 reduced ferredoxin [iron-sulfur] cluster + 2 H+ => 1-linoleoyl-2-(3E)-hexadecenoyl-phosphatidylglycerol + 2 H2O + 2 oxidized ferredoxin [iron-sulfur] cluster (EC 1.14.19.43)
   no enzyme is linked to this step in the database
   follows step 13
19. 1-linoleoyl-2-(3E)-hexadecenoyl-phosphatidylglycerol + dioxygen + 2 reduced ferredoxin [iron-sulfur] cluster + 2 H+ => 1-α-linolenoyl-2-(3E)-hexadecenoyl-phosphatidylglycerol + 2 H2O + 2 oxidized ferredoxin [iron-sulfur] cluster (EC 1.14.19.35)
   enzyme: sn-2 acyl-lipid omega-3 desaturase (ferredoxin), encoded by Zm00001eb013340, Zm00001eb111980, Zm00001eb397050
   follows step 17
20. 1-palmitoyl-2-oleoyl-phosphatidylcholine + dioxygen + 2 ferrocytochrome b5 + 2 H+ => 1-palmitoyl-2-linoleoyl-phosphatidylcholine + 2 H2O + 2 ferricytochrome b5 (EC 1.14.19.22)
   no enzyme is linked to this step in the database
21. 1-palmitoyl-2-linoleoyl-phosphatidylcholine + dioxygen + 2 ferrocytochrome b5 + 2 H+ => 1-palmitoyl-2-α-linolenoyl-phosphatidylcholine + 2 H2O + 2 ferricytochrome b5 (EC 1.14.19.25)
   no enzyme is linked to this step in the database

Genes (6): Zm00001eb413170, FAD4_0, Zm00001eb041150, Zm00001eb013340, Zm00001eb111980, Zm00001eb397050

The pathway described above is: phospholipid desaturation

Identifier: PWY-762
Synonyms: fatty acid desaturation; polyunsaturated phospholipid biosynthesis
Pathway class: Phospholipid Biosynthesis
Evidence in the reference record: experimental
References: PMID 10677432

Summary (from the reference record of this pathway):
Fatty acids constitute a major component of plant membranes in the form of glycerolipids, mainly phosphoglycerolipids and glycosylglycerolipids. The majority of them have C16 or C18 carbon chains and are attached to the sn-1 and sn-2 positions of the glycerol backbone. In Arabidopsis, the major fatty acids are C16:0, C16:1, C16:2, C16:3, C18:1, C18:2, and C18:3. Unsaturated fatty acids are significant to membrane functions such as photosynthesis and cold tolerance. C16:3 and C18:3 together make up more than 90% of the fatty acid content of monogalactosyldiacylglycerol (MGDG), a major glycosylglycerolipid of leaf chloroplast membranes. C18:1 is desaturated from C18:0 in the form of stearoyl-ACP (oleate biosynthesis I (plants)) and is subsequently incorporated into glycerolipids. The rest of the unsaturated fatty acids, C16:1, C16:2, C16:3, C18:2 and C18:3, on the other hand, are desaturated from C16:0 or C18:1 after C16:0 and C18:1 are incorporated into glycerolipids. These latter desaturation processes are catalyzed by membrane-bound fatty acid desaturases, and occur in chloroplasts and ER. Fatty acid desaturation is best studied in Arabidopsis using desaturase mutants. The desaturation of phosphatidylglycerol occurs in the chloroplast, and the desaturation of phosphatidylcholine occurs in the ER. Note that desaturation occurs on both sn-1 and sn-2 acyl chains, and that the order of the desaturation steps on one chain versus the other is not known. Here, all the possible steps are presented.
